Propanoate degradation in Janibacter indicus

Class: Organic acid metabolism. Proteins placed by automatic annotation (unreviewed entries).

Member: aconitate hydratase (EC 4.2.1.3). Genes: acnA (ASJ30_06870, A0A1L3MGE1)
  citrate = D-threo-isocitrate [RHEA:10336]
Member: 3-isopropylmalate dehydratase (EC 4.2.1.33). Genes: leuC (ASJ30_04775, A0A1L3MF18)
  (2R,3S)-3-isopropylmalate = (2S)-2-isopropylmalate [RHEA:32287]
